Pyrimidine salvage in Falsirhodobacter algicola PG104

Genome GCF_018279165.1 (Alphaproteobacteria); 8 of 11 orthologous groups present.

- Cdd, Cytidine deaminase (COG0295; EC 3.5.4.5): GR316_RS10945 (WP_211783945.1, 135 aa)
  (1) cytidine + H2O + H(+) = uridine + NH4(+). (2) 2'-deoxycytidine + H2O + H(+) = 2'-deoxyuridine + NH4(+)
- SsnA, Cytosine deaminase (COG0402; EC 3.5.4.1): GR316_RS01415 (WP_211784300.1, 426 aa), GR316_RS08545 (WP_211783525.1, 407 aa)
  cytosine + H2O + H(+) = uracil + NH4(+)
- Upp, Uracil phosphoribosyltransferase (COG0035; EC 2.4.2.9): GR316_RS06020 (WP_211783069.1, 210 aa)
  UMP + diphosphate = 5-phospho-alpha-D-ribose 1-diphosphate + uracil
- DeoA, Thymidine phosphorylase (COG0213; EC 2.4.2.4): GR316_RS10950 (WP_211783946.1, 436 aa)
  thymidine + phosphate = 2-deoxy-alpha-D-ribose 1-phosphate + thymine
- NrdB, Ribonucleotide reductase beta subunit (COG0208; EC 1.17.4.1): GR316_RS02090 (WP_211784417.1, 325 aa)
  a 2'-deoxyribonucleoside 5'-diphosphate + [thioredoxin]-disulfide + H2O = a ribonucleoside 5'-diphosphate + [thioredoxin]-dithiol
- NrdA, Ribonucleotide reductase alpha subunit (COG0209; EC 1.17.4.1): GR316_RS02095 (WP_211785066.1, 693 aa)
  a 2'-deoxyribonucleoside 5'-diphosphate + [thioredoxin]-disulfide + H2O = a ribonucleoside 5'-diphosphate + [thioredoxin]-dithiol
- Tdk, Thymidine kinase (COG1435; EC 2.7.1.21): GR316_RS06010 (WP_211783067.1, 199 aa)
  thymidine + ATP = dTMP + ADP + H(+)
- URH1, Pyrimidine-specific ribonucleoside hydrolase (COG1957; EC 3.2.2.8): GR316_RS02420 (WP_211784475.1, 254 aa)
  a pyrimidine ribonucleoside + H2O = a pyrimidine nucleobase + D-ribose
Not found in this genome: PyrR (COG2065), Udk (COG0572), Udp (COG2820)
